MapMan bin: Cellular respiration > glycolysis > cytosolic glycolysis > enolase
Species: Arabidopsis thaliana
Database: MapMan bin assignment (PLAZA 5.0)
Identifier: 2.1.1.7
Parent bin: Cellular respiration > glycolysis > cytosolic glycolysis

Genes assigned to this bin (1):
- ENOC (cytosolic enolase)
